A KEGG organism pathway
Organism: Mannheimia pernigra 17CN0883 (Prokaryotes > Bacteria > other Gammaproteobacteria > Mannheimia)
Derived from the reference map by orthology, which does not show that the pathway is active here.

Reactions
* L-Glutamate <=> Ammonia + 2-Oxoglutarate. L-Glutamate + NADP+ + H2O <=> 2-Oxoglutarate + Ammonia + NADPH + H+ (R00248, EC 1.4.1.4). Catalysed by glutamate dehydrogenase (NADP+): gdhA (HV560_07440).
* L-Glutamate => L-Glutamine. ATP + L-Glutamate + Ammonia <=> ADP + Orthophosphate + L-Glutamine (R00253, EC 6.3.1.2). Catalysed by glutamine synthetase: glnA (HV560_03235).
* L-Glutamine => D-Glucosamine 6-phosphate. L-Glutamine + D-Fructose 6-phosphate <=> L-Glutamate + D-Glucosamine 6-phosphate (R00768, EC 2.6.1.16). Catalysed by glutamine---fructose-6-phosphate transaminase (isomerizing): glmS (HV560_02800).
* L-Glutamine => 5-Phosphoribosylamine. 5-Phosphoribosylamine + Diphosphate + L-Glutamate <=> L-Glutamine + 5-Phospho-alpha-D-ribose 1-diphosphate + H2O (R01072, EC 2.4.2.14). Catalysed by amidophosphoribosyltransferase: purF (HV560_08570).
* L-Alanine <=> Pyruvate. L-Alanine + 2-Oxoglutarate <=> Pyruvate + L-Glutamate (R00258, EC 2.6.1.2). Catalysed by alanine-synthesizing transaminase: HV560_09855.
* L-Aspartate <=> Oxaloacetate. L-Aspartate + 2-Oxoglutarate <=> Oxaloacetate + L-Glutamate (R00355, EC 2.6.1.1). Catalysed by aspartate aminotransferase: HV560_08020.
* L-Aspartate => L-Asparagine. ATP + L-Aspartate + Ammonia <=> AMP + Diphosphate + L-Asparagine (R00483, EC 6.3.1.1). Catalysed by aspartate--ammonia ligase: HV560_02285.
* L-Aspartate => N6-(1,2-Dicarboxyethyl)-AMP. GTP + IMP + L-Aspartate <=> GDP + Orthophosphate + N6-(1,2-Dicarboxyethyl)-AMP (R01135, EC 6.3.4.4). Catalysed by adenylosuccinate synthase: purA (HV560_09640).
* N6-(1,2-Dicarboxyethyl)-AMP => Fumarate. N6-(1,2-Dicarboxyethyl)-AMP <=> Fumarate + AMP (R01083, EC 4.3.2.2). Catalysed by adenylosuccinate lyase: purB (HV560_08305).
* L-Aspartate => N-(L-Arginino)succinate. ATP + L-Citrulline + L-Aspartate <=> AMP + Diphosphate + N-(L-Arginino)succinate (R01954, EC 6.3.4.5). Catalysed by argininosuccinate synthase: argG (HV560_08585).
* N-(L-Arginino)succinate => Fumarate. N-(L-Arginino)succinate <=> Fumarate + L-Arginine (R01086, EC 4.3.2.1). Catalysed by argininosuccinate lyase: argH (HV560_00040).

Compounds on the reference map, across all species
Ammonia; Pyruvate; L-Glutamate; 2-Oxoglutarate; Oxaloacetate; L-Alanine; Succinate; L-Aspartate; L-Glutamine; Fumarate; L-Asparagine; Citrate; Carbamoyl phosphate; Succinate semialdehyde; 4-Aminobutanoate; D-Glucosamine 6-phosphate; D-Aspartate; N-Carbamoyl-L-aspartate; 2-Oxoglutaramate; N-Acetyl-L-aspartate; 2-Oxosuccinamate; 5-Phosphoribosylamine; N-(L-Arginino)succinate; N6-(1,2-Dicarboxyethyl)-AMP; (S)-1-Pyrroline-5-carboxylate; N-Acetylaspartylglutamate; beta-Citryl-L-glutamate; N-Acetylaspartylglutamylglutamate

Name of this pathway: Alanine, aspartate and glutamate metabolism - Mannheimia pernigra 17CN0883
KEGG pathway mpeg00250
Class: Metabolism > Amino acid metabolism

Related pathways
* Glycolysis / Gluconeogenesis; Citrate cycle (TCA cycle); Arginine biosynthesis; Purine metabolism; Pyrimidine metabolism; Glycine, serine and threonine metabolism; Monobactam biosynthesis; Lysine biosynthesis; Arginine and proline metabolism; Histidine metabolism; Cyanoamino acid metabolism; D-Amino acid metabolism; Glutathione metabolism; Amino sugar and nucleotide sugar metabolism; Pyruvate metabolism; Glyoxylate and dicarboxylate metabolism; Butanoate metabolism; C5-Branched dibasic acid metabolism; Nicotinate and nicotinamide metabolism; Pantothenate and CoA biosynthesis; Porphyrin metabolism; Nitrogen metabolism
